Organism: Thioalkalivibrio versutus. Proteins placed by automatic annotation (unreviewed entries).

Sub-pathway: glutathione from L-cysteine and L-glutamate
Step 1 of 2: glutamate--cysteine ligase (EC 6.3.2.2). Genes: gshA (TVD_01070, A0A0G3FYK1)
  L-cysteine + L-glutamate + ATP = gamma-L-glutamyl-L-cysteine + ADP + phosphate + H(+) [RHEA:13285]
Step 2 of 2: glutathione synthase (EC 6.3.2.3). Genes: gshB (TVD_12640, A0A0G3GC96)
  gamma-L-glutamyl-L-cysteine + glycine + ATP = glutathione + ADP + phosphate + H(+) [RHEA:13557]

Pathway: glutathione biosynthesis (sulfur metabolism) in Thioalkalivibrio versutus.
